farnesene biosynthesis

Organism: Brassica rapa FPsc
Source: Brapa_fpscCyc enzyme list, placed on PMN pathways by enzyme name (computationally predicted pathway/genome database)

Identifier: PWY-5725
Pathway class: Generation of Precursor Metabolites and Energy; Sesquiterpenoid Biosynthesis
Linked pathways: (2E,6E)-farnesyl diphosphate -> trans, trans-farnesyl diphosphate biosynthesis
Evidence in the reference record: experimental
References: PMID 15918888

Summary (from the reference record of this pathway):
Farnesenes are a group of closely related sesquiterpenoids and occur as α- and β- isomers. The α-farnesene can exist in four isomeric forms, (E,E)-α-farnesene, (E,Z), (Z,Z), and (Z,E)-α-farnesene, of these, the most abundant one is (E,E)-alpha;-farnesene. (E,E)-α-farnesene is produced by a number of plant tissues in response to herbivory, wounding, pathogen and general defense [PMID 15896363] and it is emitted as an attractant in codling moth and is a sex pheromone in mice [PMID 1798765]. There is also evidence for differential levels of α-farnesene emissions from the flowers of various ecotypes of Arabidopsis, but it is unclear whether this is the E,E or E,Z form of the compound [PMID 15918888]. (E)-β-farnesene is regarded as an alarm pheromone of aphids and wild potato (S. barthaultii) releases this compound from its trichomes as a defense against aphids. This compound can also be detected in the set of volatiles emitted from Arabidopsis flowers [PMID 15918888]. Biosynthesis of (E,E)-α-farnesene has been extensively studied in apples as they result in a serious physiological condition called scald, affecting the commercial aspects of fruit storage and saleability [PMID 14740213]. Accumulation of (E,E)-α-farnesene is in the the epidermal and hypodermal cell layers of fruits, and high levels are reported in the epicuticular coating of scald-susceptible apples during the first weeks of storage [PMID 14740213]. Farnesenes are synthesized via the mevalonate pathway I through trans, trans-farnesyl diphosphate biosynthesis and the final rate limiting enzyme (farnesene synthase) converts (2E,6E)-farnesyl diphosphate into farnesene.

Reactions in order:
1. (2E,6E)-farnesyl diphosphate => (E,E)-α-farnesene + diphosphate (EC 4.2.3.46; RXN-8574)
   enzyme: (E,E)-alpha-farnesene synthase, encoded by Brara.H00876, Brara.A01862
2. (2E,6E)-farnesyl diphosphate => (E)-β-farnesene + diphosphate (EC 4.2.3.47; RXN-8422)
   enzyme: (E)-beta-farnesene synthase, encoded by Brara.I01892, Brara.D00967, Brara.I01686, Brara.B02791, Brara.A03186, Brara.A01099, Brara.J00933, Brara.J01171, Brara.J01717
3. (2E,6E)-farnesyl diphosphate => (Z,E)-α-farnesene + diphosphate (EC 4.2.3; RXN-8931)
   no enzyme is linked to this step in the database
   follows step 1

Genes (11): Brara.H00876, Brara.A01862, Brara.I01892, Brara.D00967, Brara.I01686, Brara.B02791, Brara.A03186, Brara.A01099, Brara.J00933, Brara.J01171, Brara.J01717
